# Homologous recombination - Escherichia ruysiae
KEGG pathway eruy03440
Organism: Escherichia ruysiae (Prokaryotes > Bacteria > Enterobacteria > Escherichia)
The steps and any description are KEGG's general ones. This genome's genes are matched to them by orthology.
Class: Genetic Information Processing > Replication and repair

Homologous recombination (HR) is essential for the accurate repair of DNA double-strand breaks (DSBs), potentially lethal lesions. HR takes place in the late S-G2 phase of the cell cycle and involves the generation of a single-stranded region of DNA, followed by strand invasion, formation of a Holliday junction, DNA synthesis using the intact strand as a template, branch migration and resolution. It is investigated that RecA/Rad51 family proteins play a central role. The breast cancer susceptibility protein Brca2 and the RecQ helicase BLM (Bloom syndrome mutated) are tumor suppressors that maintain genome integrity, at least in part, through HR.

Genes:
- recJ (OSH18_17350): single-stranded-DNA-specific exonuclease RecJ [K07462; EC 3.1.-.-]
- ssb1 (OSH18_14725): single-stranded DNA-binding protein SSB1 [K03111]
- OSH18_21170: single-stranded DNA-binding protein [K03111]
- recF (OSH18_13095): DNA replication/repair protein RecF [K03629]
- recO (OSH18_18730): DNA repair protein RecO [K03584]
- recR (OSH18_07125): recombination mediator RecR [K06187]
- recA (OSH18_18165): recombinase RecA [K03553]
- polA (OSH18_12315): DNA polymerase I [K02335; EC 2.7.7.7]
- ruvA (OSH18_01220): Holliday junction branch migration protein RuvA [K03550]
- ruvB (OSH18_01225): Holliday junction branch migration DNA helicase RuvB [K03551; EC 5.6.2.4]
- ruvC (OSH18_01210): crossover junction endodeoxyribonuclease RuvC [K01159; EC 3.1.21.10]
- recG (OSH18_13460): ATP-dependent DNA helicase RecG [K03655; EC 5.6.2.4]
- recB (OSH18_17650): exodeoxyribonuclease V subunit beta [K03582; EC 3.1.11.5]
- recC (OSH18_17640): exodeoxyribonuclease V subunit gamma [K03583; EC 3.1.11.5]
- recD (OSH18_17655): exodeoxyribonuclease V subunit alpha [K03581; EC 3.1.11.5]
- dnaE (OSH18_08695): DNA polymerase III subunit alpha [K02337; EC 2.7.7.7]
- dnaN (OSH18_13090): DNA polymerase III subunit beta [K02338; EC 2.7.7.7]
- dnaX (OSH18_07135): DNA polymerase III subunit gamma/tau [K02343; EC 2.7.7.7]
- holA (OSH18_06415): DNA polymerase III subunit delta [K02340; EC 2.7.7.7]
- holB (OSH18_04265): DNA polymerase III subunit delta' [K02341; EC 2.7.7.7]
- OSH18_20920: 3'-5' exonuclease [K02342; EC 2.7.7.7]
- dnaQ (OSH18_08535): DNA polymerase III subunit epsilon [K02342; EC 2.7.7.7]
- holE (OSH18_03905): DNA polymerase III subunit theta [K02345; EC 2.7.7.7]
- holC (OSH18_15640): DNA polymerase III subunit chi [K02339; EC 2.7.7.7]
- holD (OSH18_09740): DNA polymerase III subunit psi [K02344; EC 2.7.7.7]
- priA (OSH18_13975): primosomal protein N' [K04066; EC 5.6.2.4]
- priB (OSH18_15355): primosomal replication protein N [K02686]
- priC (OSH18_07150): primosomal replication protein N'' [K04067]
- dnaT (OSH18_09795): primosomal protein DnaT [K02317]
